# Chromatin organisation > post-translational histone modification > histone acetylation > NuA4 histone acetyltransferase complex > assembly platform

Organism: Capsicum annuum
Source: MapMan bin assignment (PLAZA 5.0)

Chromatin organisation > post-translational histone modification > histone acetylation > NuA4 histone acetyltransferase complex > assembly platform > platform component EAF1 (2):
- CAN.G771.81
- CAN.G15.8

Chromatin organisation > post-translational histone modification > histone acetylation > NuA4 histone acetyltransferase complex > assembly platform > assembly platform component TRA1 (2):
CAN.G1671.12, CAN.G1671.13

Identifier: 12.3.1.1.2
Parent bin: Chromatin organisation > post-translational histone modification > histone acetylation > NuA4 histone acetyltransferase complex
Child terms with annotated genes: Chromatin organisation > post-translational histone modification > histone acetylation > NuA4 histone acetyltransferase complex > assembly platform > platform component EAF1 (2); Chromatin organisation > post-translational histone modification > histone acetylation > NuA4 histone acetyltransferase complex > assembly platform > assembly platform component TRA1 (2)
